Target: Slc22a24
Organism: Rattus norvegicus (translated from human by orthology)
Identifier: Q76M99
Protein name: Steroid transmembrane transporter SLC22A24

Regulation collected from pathway and interaction resources:
- Nherf1 (Na(+)/H(+) exchange regulatory cofactor NHE-RF1) activates Slc22a24 [HPRD, Wang; PMID 15553237]